Organism: Paenibacillus xylanilyticus. Proteins placed by automatic annotation (unreviewed entries).

Sub-pathway: glutaryl-CoA from L-lysine
Step 6 of 6: dihydrolipoyllysine-residue succinyltransferase (EC 2.3.1.61). Genes: odhB (HP552_32620, A0A7Y6C3K5)
  N(6)-[(R)-dihydrolipoyl]-L-lysyl-[protein] + succinyl-CoA = N(6)-[(R)-S(8)-succinyldihydrolipoyl]-L-lysyl-[protein] + CoA [RHEA:15213]

Pathway: L-lysine degradation via saccharopine pathway (amino-acid degradation) in Paenibacillus xylanilyticus.
